Membrane Lipid Metabolism in Actinopolyspora xinjiangensis DSM 46732
Subsystem of EMBL GEMs Actinopolyspora xinjiangensis DSM 46732, a genome-scale metabolic model of Actinopolyspora xinjiangensis DSM 46732. It holds 51 reactions and 20 genes.
The model file names no subsystems; reactions are grouped by the subsystem or pathway that their identifiers have in BiGG, VMH, KEGG or MetaCyc, so a group may be only a fragment of its pathway.

- Butanoyl-CoA + FAD ⇌ Crotonoyl-CoA + FADH2 in the cytosol. Acyl-CoA dehydrogenase (butanoyl-CoA) (EC 1.3.99.3), encoded by WP_092597938.1 or WP_092601348.1 or WP_092602230.1 or WP_092604433.1.
- (S)-3-Hydroxybutanoyl-CoA ⇌ Crotonoyl-CoA + H2O in the cytosol. 3-hydroxyacyl-CoA dehydratase (3-hydroxybutanoyl-CoA) (EC 4.2.1.55), encoded by WP_092600751.1 or WP_092601699.1 or WP_092603854.1 or WP_092603966.1 or WP_092604357.1.
- FAD + Hexanoyl-CoA (n-C6:0CoA) ⇌ FADH2 + Trans-Hex-2-enoyl-CoA in the cytosol. Acyl-CoA dehydrogenase (hexanoyl-CoA) (EC 1.3.99.3), encoded by WP_092597938.1 or WP_092601348.1 or WP_092602230.1 or WP_092604433.1.
- (S)-3-Hydroxyhexanoyl-CoA ⇌ H2O + Trans-Hex-2-enoyl-CoA in the cytosol. 3-hydroxyacyl-CoA dehydratase (3-hydroxyhexanoyl-CoA) (EC 4.2.1.74), encoded by WP_092600751.1 or WP_092601699.1 or WP_092603854.1 or WP_092603966.1 or WP_092604357.1.
- FAD + Octanoyl-CoA (n-C8:0CoA) ⇌ FADH2 + Trans-Oct-2-enoyl-CoA in the cytosol. Acyl-CoA dehydrogenase (octanoyl-CoA) (EC 1.3.99.3), encoded by WP_092597938.1 or WP_092601348.1 or WP_092602230.1 or WP_092604433.1.
- (S)-3-Hydroxyoctanoyl-CoA ⇌ H2O + Trans-Oct-2-enoyl-CoA in the cytosol. 3-hydroxyacyl-CoA dehydratase (3-hydroxyoctanoyl-CoA) (EC 4.2.1.74), encoded by WP_092600751.1 or WP_092601699.1 or WP_092603854.1 or WP_092603966.1 or WP_092604357.1.
- Dodecanoyl-CoA (n-C12:0CoA) + FAD → Trans-Dodec-2-enoyl-CoA + FADH2 in the cytosol. Acyl-CoA dehydrogenase (dodecanoyl-CoA) (EC 1.3.99.3), encoded by WP_092597938.1 or WP_092601348.1 or WP_092602230.1 or WP_092604433.1.
- (S)-3-Hydroxydodecanoyl-CoA ⇌ Trans-Dodec-2-enoyl-CoA + H2O in the cytosol. 3-hydroxyacyl-CoA dehydratase (3-hydroxydodecanoyl-CoA) (EC 4.2.1.74), encoded by WP_092600751.1 or WP_092601699.1 or WP_092603854.1 or WP_092603966.1 or WP_092604357.1.
- FAD + Tetradecanoyl-CoA (n-C14:0CoA) ⇌ FADH2 + Trans-Tetradec-2-enoyl-CoA in the cytosol. Acyl-CoA dehydrogenase (tetradecanoyl-CoA) (EC 1.3.99.3), encoded by WP_092597938.1 or WP_092601348.1 or WP_092602230.1 or WP_092604433.1.
- Tetradecenoyl-CoA (n-C14:1CoA) ⇌ Trans-Tetradec-2-enoyl-CoA in the cytosol. 3-cis-2-trans-enoyl-CoA isomerase (EC 5.3.3.8), encoded by WP_092601699.1 or WP_092603854.1 or WP_092603966.1.
- (S)-3-Hydroxytetradecanoyl-CoA ⇌ H2O + Trans-Tetradec-2-enoyl-CoA in the cytosol. 3-hydroxyacyl-CoA dehydratase (3-hydroxytetradecanoyl-CoA) (EC 4.2.1.74), encoded by WP_092600751.1 or WP_092601699.1 or WP_092603854.1 or WP_092603966.1 or WP_092604357.1.
- FAD + Stearoyl-CoA (n-C18:0CoA) ⇌ FADH2 + Trans-Octadec-2-enoyl-CoA in the cytosol. Acyl-CoA dehydrogenase (octadecanoyl-CoA), encoded by WP_092597938.1 or WP_092601348.1 or WP_092602230.1 or WP_092604433.1.
- Octadecenoyl-CoA (n-C18:1CoA) ⇌ Trans-Octadec-2-enoyl-CoA in the cytosol. 3-cis-2-trans-enoyl-CoA isomerase (EC 5.3.3.8), encoded by WP_092601699.1 or WP_092603854.1 or WP_092603966.1.
- (S)-3-Hydroxyoctadecanoyl-CoA ⇌ H2O + Trans-Octadec-2-enoyl-CoA in the cytosol. 3-hydroxyacyl-CoA dehydratase (3-hydroxyoctadecanoyl-CoA) (EC 4.2.1.134), encoded by WP_092600751.1 or WP_092601699.1 or WP_092603854.1 or WP_092603966.1.
- Hexadecenoyl-CoA (n-C16:1CoA) ⇌ Trans-Hexadec-2-enoyl-CoA in the cytosol. 3-cis-2-trans-enoyl-CoA isomerase (EC 5.3.3.8), encoded by WP_092601699.1 or WP_092603854.1 or WP_092603966.1.
- FAD + Palmitoyl-CoA (n-C16:0CoA) ⇌ FADH2 + Trans-Hexadec-2-enoyl-CoA in the cytosol. Acyl-CoA dehydrogenase (hexadecanoyl-CoA) (EC 1.3.99.3), encoded by WP_092597938.1 or WP_092601348.1 or WP_092602230.1 or WP_092604433.1.
- (S)-3-Hydroxyhexadecanoyl-CoA ⇌ H2O + Trans-Hexadec-2-enoyl-CoA in the cytosol. 3-hydroxyacyl-CoA dehydratase (3-hydroxyhexadecanoyl-CoA) (EC 4.2.1.74), encoded by WP_092600751.1 or WP_092601699.1 or WP_092603854.1 or WP_092603966.1 or WP_092604357.1.
- 2 Acetyl-CoA ⇌ Acetoacetyl-CoA + CoA in the cytosol. Acetyl-CoA C-acetyltransferase (EC 2.3.1.9), encoded by WP_092597993.1 or WP_092600753.1 or WP_092601715.1 or WP_092601831.1 or WP_092602242.1 or WP_092603170.1 or WP_092604001.1.
- Acetoacetyl-CoA + H+ + NADH ⇌ (S)-3-Hydroxybutanoyl-CoA + NAD+ in the cytosol. 3-hydroxyacyl-CoA dehydrogenase (acetoacetyl-CoA) (EC 1.1.1.35), encoded by WP_092600751.1 or WP_092604357.1.
- (S)-3-Hydroxybutanoyl-CoA + NAD+ → Acetoacetyl-CoA + H+ + NADH in the cytosol. 3-hydroxyacyl-CoA dehydrogenase (acetoacetyl-CoA) (EC 1.1.1.35), encoded by WP_092600751.1 or WP_092604531.1.
- Acetoacetyl-CoA + CoA → 2 Acetyl-CoA in the cytosol. 3-ketoacyl-CoA thiolase (EC 2.3.1.9), encoded by WP_092600753.1 or WP_092602242.1.
- Acetyl-CoA + Butanoyl-CoA ⇌ 3-Oxohexanoyl-CoA + CoA in the cytosol. Acetyl-CoA C-acyltransferase (butanoyl-CoA) (r) (EC 2.3.1.9), encoded by WP_092597993.1 or WP_092600753.1 or WP_092601831.1 or WP_092602242.1 or WP_092603170.1.
- 3-Oxohexanoyl-CoA + H+ + NADH ⇌ (S)-3-Hydroxyhexanoyl-CoA + NAD+ in the cytosol. 3-hydroxyacyl-CoA dehydrogenase (3-oxohexanoyl-CoA) (EC 1.1.1.35), encoded by WP_092600751.1 or WP_092604357.1.
- (S)-3-Hydroxyhexanoyl-CoA + NAD+ → 3-Oxohexanoyl-CoA + H+ + NADH in the cytosol. 3-hydroxyacyl-CoA dehydrogenase (3-oxohexanoyl-CoA) (EC 1.1.1.35), encoded by WP_092600751.1 or WP_092604531.1.
- Acetyl-CoA + Hexanoyl-CoA (n-C6:0CoA) ⇌ 3-Oxooctanoyl-CoA + CoA in the cytosol. Acetyl-CoA C-acyltransferase (hexanoyl-CoA) (r) (EC 2.3.1.9), encoded by WP_092597993.1 or WP_092600753.1 or WP_092601831.1 or WP_092602242.1 or WP_092603170.1.
- 3-Oxooctanoyl-CoA + H+ + NADH ⇌ (S)-3-Hydroxyoctanoyl-CoA + NAD+ in the cytosol. 3-hydroxyacyl-CoA dehydrogenase (3-oxooctanoyl-CoA) (EC 1.1.1.35), encoded by WP_092600751.1 or WP_092604357.1.
- (S)-3-Hydroxyoctanoyl-CoA + NAD+ → 3-Oxooctanoyl-CoA + H+ + NADH in the cytosol. 3-hydroxyacyl-CoA dehydrogenase (3-oxooctanoyl-CoA) (EC 1.1.1.35), encoded by WP_092600751.1 or WP_092604531.1.
- Acetyl-CoA + Octanoyl-CoA (n-C8:0CoA) ⇌ 3-Oxodecanoyl-CoA + CoA in the cytosol. Acetyl-CoA C-acyltransferase (octanoyl-CoA) (r) (EC 2.3.1.9), encoded by WP_092597993.1 or WP_092600753.1 or WP_092601831.1 or WP_092602242.1 or WP_092603170.1.
- 3-Oxodecanoyl-CoA + H+ + NADH ⇌ (S)-3-Hydroxydecanoyl-CoA + NAD+ in the cytosol. 3-hydroxyacyl-CoA dehydrogenase (3-oxodecanoyl-CoA) (EC 1.1.1.35), encoded by WP_092600751.1 or WP_092604357.1.
- (S)-3-Hydroxydecanoyl-CoA ⇌ Trans-Dec-2-enoyl-CoA + H2O in the cytosol. 3-hydroxyacyl-CoA dehydratase (3-hydroxydecanoyl-CoA) (EC 4.2.1.74), encoded by WP_092600751.1 or WP_092601699.1 or WP_092603854.1 or WP_092603966.1 or WP_092604357.1.
- Decanoyl-CoA (n-C10:0CoA) + FAD ⇌ Trans-Dec-2-enoyl-CoA + FADH2 in the cytosol. Acyl-CoA dehydrogenase (decanoyl-CoA) (EC 1.3.99.3), encoded by WP_092597938.1 or WP_092601348.1 or WP_092602230.1 or WP_092604433.1.
- (S)-3-Hydroxydecanoyl-CoA + NAD+ → 3-Oxodecanoyl-CoA + H+ + NADH in the cytosol. 3-hydroxyacyl-CoA dehydrogenase (3-oxodecanoyl-CoA) (EC 1.1.1.35), encoded by WP_092600751.1 or WP_092604531.1.
- Acetyl-CoA + Dodecanoyl-CoA (n-C12:0CoA) ⇌ 3-Oxotetradecanoyl-CoA + CoA in the cytosol. Acetyl-CoA C-acyltransferase (dodecanoyl-CoA) (r) (EC 2.3.1.9), encoded by WP_092597993.1 or WP_092600753.1 or WP_092601831.1 or WP_092602242.1 or WP_092603170.1.
- 3-Oxotetradecanoyl-CoA + H+ + NADH ⇌ (S)-3-Hydroxytetradecanoyl-CoA + NAD+ in the cytosol. 3-hydroxyacyl-CoA dehydrogenase (3-oxotetradecanoyl-CoA) (EC 1.1.1.35), encoded by WP_092600751.1 or WP_092604357.1.
- (S)-3-Hydroxytetradecanoyl-CoA + NAD+ → 3-Oxotetradecanoyl-CoA + H+ + NADH in the cytosol. 3-hydroxyacyl-CoA dehydrogenase (3-oxotetradecanoyl-CoA) (EC 1.1.1.35), encoded by WP_092600751.1 or WP_092604531.1.
- Acetyl-CoA + Tetradecanoyl-CoA (n-C14:0CoA) ⇌ 3-Oxohexadecanoyl-CoA + CoA in the cytosol. Acetyl-CoA C-acyltransferase (tetradecanoyl-CoA) (r) (EC 2.3.1.9), encoded by WP_092597993.1 or WP_092600753.1 or WP_092601831.1 or WP_092602242.1 or WP_092603170.1.
- 3-Oxohexadecanoyl-CoA + H+ + NADH ⇌ (S)-3-Hydroxyhexadecanoyl-CoA + NAD+ in the cytosol. 3-hydroxyacyl-CoA dehydrogenase (3-oxohexadecanoyl-CoA) (EC 1.1.1.35), encoded by WP_092600751.1 or WP_092604357.1.
- (S)-3-Hydroxyhexadecanoyl-CoA + NAD+ → 3-Oxohexadecanoyl-CoA + H+ + NADH in the cytosol. 3-hydroxyacyl-CoA dehydrogenase (3-oxohexadecanoyl-CoA) (EC 1.1.1.35), encoded by WP_092600751.1 or WP_092604531.1.
- 3-Oxooctadecanoyl-CoA + CoA ⇌ Acetyl-CoA + Palmitoyl-CoA (n-C16:0CoA) in the cytosol. Acetyl-CoA acyltransferase (hexadecanoyl-CoA), (r), encoded by WP_092600753.1 or WP_092601831.1 or WP_092602242.1.
- Acetyl-CoA + ATP + Bicarbonate → ADP + H+ + Malonyl-CoA + Phosphate in the cytosol. Acetyl-CoA carboxylase (EC 6.4.1.2), no gene assigned.
- Acyl carrier protein + Malonyl-CoA ⇌ CoA + Malonyl-[acyl-carrier protein] in the cytosol. Malonyl-CoA-ACP transacylase (EC 2.3.1.86), encoded by WP_092601466.1.
- Acetoacetyl-ACP + 16 H+ + 5 Malonyl-[acyl-carrier protein] + 11 NADPH → 5 Acyl carrier protein + 5 CO2 + 6 H2O + 11 NADP+ + Cis-tetradec-7-enoyl-[acyl-carrier protein] (n-C14:1) in the cytosol. Fatty acid biosynthesis (n-C14:1), no gene assigned.
- Acyl carrier protein + Acetyl-CoA ⇌ Acetyl-ACP + CoA in the cytosol. Acetyl-CoA ACP transacylase (EC 2.3.1.86), encoded by WP_092602587.1 or (WP_043577423.1 and WP_092602587.1).
- Acetyl-ACP + H+ + Malonyl-[acyl-carrier protein] → Acyl carrier protein + Acetoacetyl-ACP + CO2 in the cytosol. Beta-ketoacyl-ACP synthase (EC 2.3.1.86), encoded by WP_092602587.1.
- Acetyl-CoA + H+ + Malonyl-[acyl-carrier protein] → Acetoacetyl-ACP + CO2 + CoA in the cytosol. Beta-ketoacyl-ACP synthase (2) (EC 2.3.1.180), encoded by WP_092602587.1.
- H+ + Malonyl-[acyl-carrier protein] → Acetyl-ACP + CO2 in the cytosol. Malonyl-ACP decarboxylase (EC 4.1.1.87), encoded by WP_092602587.1.
- 3-Oxododecanoyl-CoA + CoA → Acetyl-CoA + Decanoyl-CoA (n-C10:0CoA) in the cytosol. Acetyl-CoA C-acyltransferase (decanoyl-CoA) (r) (EC 2.3.1.9), encoded by WP_092597993.1 or WP_092600753.1 or WP_092601831.1 or WP_092602242.1 or WP_092603170.1.
- 3-Oxododecanoyl-CoA + H+ + NADH ⇌ (S)-3-Hydroxydodecanoyl-CoA + NAD+ in the cytosol. 3-hydroxyacyl-CoA dehydrogenase (3-oxododecanoyl-CoA) (EC 1.1.1.35), encoded by WP_092600751.1 or WP_092604357.1.
- (S)-3-Hydroxydodecanoyl-CoA + NAD+ → 3-Oxododecanoyl-CoA + H+ + NADH in the cytosol. 3-hydroxyacyl-CoA dehydrogenase (3-oxododecanoyl-CoA) (EC 1.1.1.35), encoded by WP_092600751.1 or WP_092604531.1.
- 3-Oxooctadecanoyl-CoA + H+ + NADH ⇌ (S)-3-Hydroxyoctadecanoyl-CoA + NAD+ in the cytosol. 3-hydroxyacyl-CoA dehydrogenase (3-oxooctadecanoyl-CoA), peroxisomal (EC 1.1.1.35), encoded by WP_092600751.1.
- (S)-3-Hydroxyoctadecanoyl-CoA + NAD+ → 3-Oxooctadecanoyl-CoA + H+ + NADH in the cytosol. 3-hydroxyacyl-CoA dehydrogenase (3-oxooctadecanoyl-CoA) (EC 1.1.1.35), encoded by WP_092600751.1.